EMBL GEMs Clostridium saccharolyticum An168: Amino acids and related molecules
Organism: Clostridium saccharolyticum An168
4 reactions and 3 genes.
The model file names no subsystems; reactions are grouped by the subsystem or pathway that their identifiers have in BiGG, VMH, KEGG or MetaCyc, so a group may be only a fragment of its pathway.

1. D alanyl aminopeptidase, EC 3.4.13.22
   D-Alanyl-D-alanine + H2O -> 2 D-Alanine  (extracellular space)
   Genes: WP_008398240.1

2. Dihydroxy acid dehydratase  2 3 dihydroxy 3 methylpentanoate
   (R)-2,3-Dihydroxy-3-methylpentanoate -> H2O + R 2 Oxo 3 methylpentanoate  (cytosol)
   Genes: WP_087383513.1

3. Isoleucine dehydrogenase, EC 1.4.1.20, 1.4.1.9
   H2O + L-Isoleucine + NAD+ <-> H+ + NADH + Ammonium + R 2 Oxo 3 methylpentanoate  (cytosol)

4. Imidazolonepropionase, EC 3.5.2, 3.5.2.7
   H2O + 4-Imidazolone-5-propanoate -> N-Formimidoyl-L-glutamate  (cytosol)
   Genes: WP_087382461.1

Genes: WP_008398240.1, WP_087383513.1, WP_087382461.1